# CR1L
Organism: Homo sapiens
Evidence: text mining, prediction, high-throughput screens or automatic expansion of pathway diagrams; not curated as such by hand
Identifier: Q2VPA4
Protein name: Complement component receptor 1-like protein

Text-mined or predicted regulation:
1. TP53 (Cellular tumor antigen p53) regulates transcription of CR1L [PAZAR, DoRothEA confidence D; PMID 21394211]
2. Transcription factors without a cited paper, each regulates transcription of CR1L: CEBPA, CTCF, FOS, FOXA1, RUNX1, STAT1 [PAZAR, DoRothEA confidence D]; E2F4, GATA1, GATA2, TAL1 [ENCODE-proximal]; EP300 [ENCODE-distal]; STAT2 [ReMap, DoRothEA confidence D]

Intercellular roles and location: extracellular, intracellular, receptor, secreted